Molybdopterin biosynthesis in Microbacterium mangrovi

Class: Cofactor biosynthesis. Proteins placed by automatic annotation (unreviewed entries).

Member: molybdopterin molybdotransferase (EC 2.10.1.1). Genes: LK09_10640 (A0A0B2A3M6), LK09_08805 (A0A0B2ABC9)
  adenylyl-molybdopterin + molybdate = Mo-molybdopterin + AMP + H(+) [RHEA:35047]
Member: GTP 3',8-cyclase (EC 4.1.99.22). Genes: moaA (LK09_10620, A0A0B2A2E5)
  GTP + AH2 + S-adenosyl-L-methionine = (8S)-3',8-cyclo-7,8-dihydroguanosine 5'-triphosphate + 5'-deoxyadenosine + L-methionine + A + H(+) [RHEA:49576]
Member: cyclic pyranopterin monophosphate synthase (EC 4.6.1.17). Genes: moaC (LK09_16860, A0A0B2A369)
  (8S)-3',8-cyclo-7,8-dihydroguanosine 5'-triphosphate = cyclic pyranopterin phosphate + diphosphate [RHEA:49580]
